Organism: Actinomadura decatromicini. Proteins placed by automatic annotation (unreviewed entries).

Sub-pathway: 2-amino-4-hydroxy-6-hydroxymethyl-7,8-dihydropteridine diphosphate from 7,8-dihydroneopterin triphosphate
Step 3 of 4: dihydroneopterin aldolase (EC 4.1.2.25). Genes: folB (FXF68_11935, A0A5D3FT75)
  7,8-dihydroneopterin = 6-hydroxymethyl-7,8-dihydropterin + glycolaldehyde [RHEA:10540]
Step 4 of 4: 2-amino-4-hydroxy-6-hydroxymethyldihydropteridine diphosphokinase (EC 2.7.6.3). Genes: folK (FXF68_11940, A0A5D3FQS2)
  6-hydroxymethyl-7,8-dihydropterin + ATP = (7,8-dihydropterin-6-yl)methyl diphosphate + AMP + H(+) [RHEA:11412]

Not placed at a step:
Other members. Genes: folP (FXF68_37740, A0A5D3F5D9)

Pathway: tetrahydrofolate biosynthesis (cofactor biosynthesis) in Actinomadura decatromicini.
